Organism: Dictyostelium discoideum

Inferred computationally, by protein orthology, from the curated human pathway; names of forms and residue numbers follow that pathway's proteins.

Steps:

1. Degradation of ubiquitinated p27/p21 by the 26S proteasome
Inputs: Cyclin E/A:CDK2:p-S130-CDKN1A,p-T187-CDKN1B:CUL1:SKP1:SKP2:CKS1B:3xubiquitin
Outputs: CCNA:p-T160-CDK2,CCNE:p-T160-CDK2 + CUL1:SKP1:SKP2:CKS1B + 3 Ubiquitin
Compartment: nucleoplasm
Catalysed by: 26S proteasome, endopeptidase activity
Where:
  Cyclin E/A:CDK2:p-S130-CDKN1A,p-T187-CDKN1B:CUL1:SKP1:SKP2:CKS1B:3xubiquitin = complex of Cyclin E/A:CDK2:p-S130-CDKN1A,p-T187-CDKN1B:CUL1:SKP1:SKP2:CKS1B, 3 Ubiquitin
  Cyclin E/A:CDK2:p-S130-CDKN1A,p-T187-CDKN1B:CUL1:SKP1:SKP2:CKS1B = complex of CUL1:SKP1:SKP2:CKS1B, Cyclin E/A:p-T160-CDK2:p-S130-CDKN1A,p-T187-CDKN1B
  CUL1:SKP1:SKP2:CKS1B = complex of cks1, CUL1:SKP1:SKP2
  CUL1:SKP1:SKP2 = complex of Homologues of SKP1, Homologues of CUL1, Ghost homologue of SKP2
  Homologues of SKP1 = any of fpaA, fpaB-1
  Homologues of CUL1 = any of culA(1-776), culE(1-776), culB(1-776)
  Cyclin E/A:p-T160-CDK2:p-S130-CDKN1A,p-T187-CDKN1B = complex of CCNA:p-T160-CDK2,CCNE:p-T160-CDK2, Ghost homologue of p-S130-CDKN1A,p-T187-CDKN1B
  CCNA:p-T160-CDK2,CCNE:p-T160-CDK2 = any of CCNA:p-T160-CDK2, Cyclin E:p-T160-CDK2
  CCNA:p-T160-CDK2 = complex of CCNA, p-T160-CDK2 (cdk1)
  CCNA = any of Homologues of CCNA1, cycA(1-432)
  Homologues of CCNA1 = any of cycA(1-465), cycD(1-465)
  p-T160-CDK2 (cdk1): with O-phospho-L-threonine at 160
  Cyclin E:p-T160-CDK2 = complex of p-T160-CDK2 (cdk1), Cyclin E
  Cyclin E = any of Homologues of CCNE1, Homologues of CCNE2
  Homologues of CCNE1 = any of cycA(1-410), cycD(1-410)
  Homologues of CCNE2 = any of cycA(1-404), cycD(1-404)
  Ubiquitin = any of Homologues of RPS27A(1-76), Homologues of UBB(77-152), Homologues of UBB(153-228), ubqO(1-76)
  Homologues of RPS27A(1-76) = any of ubqD(1-76), ubqF(1-76), ubqG(1-76), ubqI(1-76), ubqH(1-76), ubqJ(1-76), ubqB(1-76)
  Homologues of UBB(77-152) = any of ubqD(77-152), ubqF(77-152), ubqG(77-152), ubqI(77-152), ubqH(77-152), ubqJ(77-152), ubqB(77-152)
  Homologues of UBB(153-228) = any of ubqD(153-228), ubqF(153-228), ubqG(153-228), ubqI(153-228), ubqH(153-228), ubqJ(153-228), ubqB(153-228)
  26S proteasome = complex of 20S core particle, 19S regulatory particle
  20S core particle = complex of 2 20S CP outer ring, 2 20S CP inner ring
  20S CP outer ring = complex of PSMA6, PSMA7, PSMA5, PSMA1, PSMA4, PSMA3, PSMA2
  20S CP inner ring = complex of PSMB7, PSMB3, PSMB2, Ghost homologue of PSMB1, PSMB5, PSMB6, psmB4-1
  19S regulatory particle = complex of 19S RP base, 19S RP lid
  19S RP base = complex of PSMD1, PSMC2:PSMC1:PSMD2, adrm1-2 (adrm1-1), PSMC3:PSMC6, PSMC4:PSMC5
  PSMC2:PSMC1:PSMD2 = complex of PSMD2, PSMC2:PSMC1
  PSMC2:PSMC1 = complex of PSMC1, PSMC2
  PSMC3:PSMC6 = complex of PSMC3, PSMC6
  PSMC4:PSMC5 = complex of PSMC5, PSMC4
  19S RP lid = complex of psmD8-2 (psmD8-1), 19S RP lid particle 2
  19S RP lid particle 2 = complex of 19S RP Lid Module 1, 19S RP lid particle 3
  19S RP Lid Module 1 = complex of PSMD11, PSMD7:PSMD12:PSMD13:PSMD14
  PSMD7:PSMD12:PSMD13:PSMD14 = complex of PSMD14, PSMD12, PSMD7, PSMD13
  19S RP lid particle 3 = complex of Ghost homologue of SEM1, PSMD3, PSMD6
PMID: 10559916, 10375532
Leads on, in another pathway, to: CAK-mediated phosphorylation of Cyclin E:Cdk2; CAK-mediated phosphorylation of Cyclin A:Cdk2

Participating genes (47): adrm1-1, cdk1, cks1, culA, culB, culE, cycA, cycD, fpaA, fpaB-1, psmA1, psmA2, psmA3, psmA4, psmA5, psmA6, psmA7, psmB2, psmB3, psmB4-1, psmB5, psmB6, psmB7, psmC1, psmC2, psmC3, psmC4, psmC5, psmC6, psmD1, psmD11, psmD12, psmD13, psmD14, psmD2, psmD3, psmD6, psmD7, psmD8-1, ubqB, ubqD, ubqF, ubqG, ubqH, ubqI, ubqJ, ubqO

Pathway: SCF(Skp2)-mediated degradation of p27/p21
Reactome R-DDI-187577

Parent pathway: Cyclin E associated events during G1/S transition; Cyclin A:Cdk2-associated events at S phase entry

PMID: 12730199, 15014503, 15558010, 16600864, 10375532, 11231585, 15014502, 11988738, 10559918, 15130491, 7624798, 10559916, 11463388, 10323868, 15029244, 10548110, 14532004, 16262255